A KEGG organism pathway
Organism: Keratinibaculum paraultunense (Prokaryotes > Bacteria > other Bacillota > Keratinibaculum)
Projected from a reference pathway through KEGG orthologs, so not all of it need apply to this organism.

## Interactions and regulation (reference wiring, genes placed by orthology)
  Key: -> activation, -| inhibition, => induced expression, =| repressed expression, --- binding, -+- dissociation, ..> indirect effect, -/- lost interaction, ... state change.
  JL105_09990 [MMAB] -> Cob(II)alamin (binding/association)
  Cobamide coenzyme --- meaB

## Genes
  JL105_09990: cob(I)yrinic acid a,c-diamide adenosyltransferase [K00798; EC 2.5.1.17]
  meaB (JL105_09835): methylmalonyl Co-A mutase-associated GTPase MeaB [K07588; EC 3.6.5.-]
  JL105_06535: homocysteine S-methyltransferase family protein [K00548; EC 2.1.1.13]

The pathway described above: Cobalamin transport and metabolism - Keratinibaculum paraultunense
KEGG pathway kpar04980
Class: Organismal Systems > Digestive system
